# Fanconi anemia pathway - Oncorhynchus kisutch (coho salmon)
KEGG pathway oki03460
Organism: Oncorhynchus kisutch (coho salmon) (Eukaryotes > Animals > Fishes > other Teleostei)
Projected from a reference pathway through KEGG orthologs, so not all of it need apply to this organism.
Class: Genetic Information Processing > Replication and repair

The Fanconi anemia pathway is required for the efficient repair of damaged DNA, especially interstrand cross-links (ICLs). DNA ICL is directly recognized by FANCM and associated proteins, that recruit the FA core complex. The FA core complex monoubiquitinates FANCD2 and FANCI. The monoubiquitinated FANCD2/FANCI becomes an active form and interacts with a series of DNA repair proteins and facilitates downstream repair pathways. Fanconi anemia is caused by mutations in one of at least 13 FA genes and is characterized by congenital growth abnormalities, bone marrow failure and cancer predisposition.

[Interactions and regulation (reference wiring, genes placed by orthology)]
The complex of atrip + atr phosphorylates fancm, fanca, fancg and fanci.
fancm binds faap24.
faap24 binds telo2.
telo2 activates atr.
atr phosphorylates brca1.
usp1 inhibits fancl.
The complex of fancm + fancg + fancl + faap100 + fanca + fancb + ube2t + fancc + faap24 + 109869620 [HES1]/109902272 [HES1] + fance + fancf ubiquitinates fanci and fancd2.
fancd2 activates brca2 and fan1.
brca2 activates 109866720 [RAD51]/109900810 [RAD51].
fan1 activates the complex of mlh1 + pms2.
The complex of blm + rmi1 + top3b binds fancm and rpa1/rpa3/109903476 [RPA3].
brip1 binds brca2.
brip1 activates the complex of mlh1 + pms2.
brca2 activates rad51c.

[Genes]
top3b (109877873): DNA topoisomerase 3-beta-1 [K03165; EC 5.6.2.1]
polh (109889938): DNA polymerase eta [K03509; EC 2.7.7.7]
poli (109877133): DNA polymerase iota [K03510; EC 2.7.7.7]
rev1 (109870860): DNA repair protein REV1 [K03515; EC 2.7.7.-]
109866720: DNA repair protein RAD51 homolog 1 [K04482]
109900810: DNA repair protein RAD51 homolog A [K04482]
109869620: transcription factor HES-4-B [K06054]
109902272: transcription factor HES-1 [K06054]
atr (109884023): serine/threonine-protein kinase ATR [K06640; EC 2.7.11.1]
rpa1 (109909134): replication protein A 70 kDa DNA-binding subunit isoform X1 [K07466]
mlh1 (109889753): DNA mismatch repair protein MLH1 [K08734]
brca2 (109864480): breast cancer type 2 susceptibility protein isoform X1 [K08775]
mus81 (109885071): crossover junction endonuclease MUS81 [K08991; EC 3.1.22.-]
109876407: structure-specific endonuclease subunit SLX4-like isoform X1 [K10484]
slx4 (109876507): structure-specific endonuclease subunit SLX4 isoform X1 [K10484]
brca1 (109876862): breast cancer type 1 susceptibility protein isoform X1 [K10605; EC 2.3.2.27]
fancl (109889927): E3 ubiquitin-protein ligase FANCL isoform X2 [K10606; EC 2.3.2.27]
109903476: replication factor A3 [K10740]
rpa3 (109908439): replication factor A3 [K10740]
ercc4 (109870376): DNA excision repair protein ERCC-4 [K10848; EC 3.1.-.-]
ercc1 (109883385): DNA excision repair protein ERCC-1 [K10849]
pms2 (109870393): DNA mismatch repair protein PMS2 [K10858]
rad51c (109873110): RAD51-like protein 2 [K10870]
fanca (109866911): fanconi anemia group A protein [K10888]
fancb (109870964): fanconi anemia group B protein [K10889]
fancc (109882647): fanconi anemia group C protein [K10890]
fancd2 (109895435): fanconi anemia group D2 protein [K10891]
fance (109908344): fanconi anemia group E protein [K10892]
fancf (109897667): fanconi anemia group F protein [K10893]
fancg (109880874): fanconi anemia group G protein [K10894]
fanci (109867493): fanconi anemia group I protein [K10895]
fancm (109878127): fanconi anemia group M protein [K10896]
faap24 (109867595): fanconi anemia-associated protein [K10898]
blm (109867789): bloom syndrome protein [K10901; EC 5.6.2.4]
atrip (109891671): ATR interacting protein [K10905]
rmi1 (109876470): RecQ-mediated genome instability protein 1 [K10990]
faap100 (109869896): fanconi anemia core complex 100 kDa subunit [K10993]
telo2 (109870251): telomere length regulation protein [K11137]
usp1 (109902860): ubiquitin carboxyl-terminal hydrolase 1 isoform X1 [K11832; EC 3.4.19.12]
ube2t (109883960): ubiquitin-conjugating enzyme E2 T [K13960; EC 2.3.2.23]
slx1b (109906625): structure-specific endonuclease subunit SLX1 [K15078; EC 3.6.1.-]
brip1 (109905644): fanconi anemia group J protein [K15362; EC 5.6.2.3]
fan1 (109897682): fanconi-associated nuclease 1 [K15363; EC 3.1.21.-, 3.1.4.1]
